AGORA2 Desulfovibrio desulfuricans subsp desulfuricans str G20: Cell wall biosynthesis
Organism: Desulfovibrio desulfuricans subsp desulfuricans str G20
35 reactions and 20 genes.

- N-Acetyl-beta-D-mannosaminyl-1,4-N-acetyl-D- glucosaminyldiphosphoundecaprenol + 45 CDPglycerol <=> 45 CMP + 45 H+ + Prenol-45n teichoic acid in the cytosol. CDP-glycerol polyglycerophosphate glycerophosphotransferase, encoded by DDE_RS01960 and unknown gene.
- Peptidoglycan polymer (n-1 subunits) + Prenol-45n teichoic acid <=> glycerol teichoic acid (n=45), linked, unsubstituted + Undecaprenyl phosphate in the cytosol. Teichoic acid unsubstituted export, encoded by DDE_RS13245 and unknown gene.
- UDP-N-acetylmuramoyl-L-alanyl-gamma-D-glutamyl-L-lysyl-D-alanyl-D-alanine + Undecaprenyl phosphate => Undecaprenyl-diphospho-N-acetylmuramoyl-L-alanyl-gamma-D-glutamyl-L-lysyl-D-alanyl-D-alanine + UMP in the cytosol. phospho-N-acetylmuramoyl-pentapeptide-transferase (gamma-glutamate) (EC 2.7.8.13), encoded by DDE_RS04720.
- Undecaprenyl-diphospho-N-acetylmuramoyl-L-alanyl-gamma-D-glutamyl-L-lysyl-D-alanyl-D-alanine + UDP-N-acetyl-alpha-D-glucosamine(2-) => H+ + Undecaprenyl-diphospho-N-acetylmuramoyl-(N-acetylglucosamine)-L-alanyl-gamma-D-glutamyl-L-lysyl-D-alanyl-D-alanine + UDP in the cytosol. UDP-N-acetylglucosamine-N-acetylmuramyl-(pentapeptide)pyrophosphoryl-undecaprenol N-acetylglucosamine transferase (EC 2.4.1.227), encoded by DDE_RS04735.
- ATP + Ammonium + Undecaprenyl-diphospho-N-acetylmuramoyl-(N-acetylglucosamine)-L-alanyl-gamma-D-glutamyl-L-lysyl-D-alanyl-D-alanine => ADP + H+ + phosphate + Undecaprenyl-diphospho-N-acetylmuramoyl-(N-acetylglucosamine)-L-alanyl-D-isoglutaminyl-L-lysyl-D-alanyl-D-alanine in the cytosol. glutamine synthetase (uaaGgla) (EC 6.3.1.2), encoded by DDE_RS00415.
- Undecaprenyl phosphate + UDP-N-acetylmuramoyl-L-alanyl-D-glutamyl-meso-2,6-diaminopimeloyl-D-alanyl-D-alanine => Undecaprenyl-diphospho-N-acetylmuramoyl-L-alanyl-D-glutamyl-meso-2,6-diaminopimeloyl-D-alanyl-D-alanine + UMP in the cytosol. phospho-N-acetylmuramoyl-pentapeptide-transferase (meso-2,6-diaminopimelate) (EC 2.7.8.13), encoded by DDE_RS04720.
- UDP-N-acetyl-alpha-D-glucosamine(2-) + Undecaprenyl-diphospho-N-acetylmuramoyl-L-alanyl-D-glutamyl-meso-2,6-diaminopimeloyl-D-alanyl-D-alanine => H+ + Undecaprenyl-diphospho-N-acetylmuramoyl-(N-acetylglucosamine)-L-ala-D-glu-meso-2,6-diaminopimeloyl-D-ala-D-ala + UDP in the cytosol. UDP-N-acetylglucosamine-N-acetylmuramyl-(pentapeptide)pyrophosphoryl-undecaprenol N-acetylglucosamine transferase (EC 2.4.1.227), encoded by DDE_RS04735.
- ATP + Ammonium + Undecaprenyl-diphospho-N-acetylmuramoyl-(N-acetylglucosamine)-L-ala-D-glu-meso-2,6-diaminopimeloyl-D-ala-D-ala => ADP + H+ + phosphate + Undecaprenyl-diphospho-N-acetylmuramoyl-(N-acetylglucosamine)-L-alanyl-D-glutaminyl-meso-2,6-diaminopimeloyl-D-alanyl-D-alanine in the cytosol. glutamine synthetase (uaagmda) (EC 6.3.1.2), encoded by DDE_RS00415.
- Peptidoglycan polymer (n-1 subunits) + H+ + Undecaprenyl-diphospho-N-acetylmuramoyl-(N-acetylglucosamine)-L-ala-D-glu-meso-2,6-diaminopimeloyl-D-ala-D-ala => Peptidoglycan polymer (n subunits) + CO2 + Undecaprenyl diphosphate in the cytosol. Peptidoglycan subunit synthesis, encoded by DDE_RS01150 or DDE_RS14350.
- H2O + Undecaprenyl diphosphate => H+ + phosphate + Undecaprenyl phosphate in the cytosol. undecaprenyl-diphosphatase (EC 3.6.1.27), encoded by DDE_RS08935.
- Peptidoglycan polymer (n-1 subunits) + Prenol-45n teichoic acid-alanine substituted <=> glycerol teichoic acid (n=45), linked, D-ala substituted + Undecaprenyl phosphate in the cytosol. Teichoic acid D-alanine substituted export, encoded by DDE_RS13245 and unknown gene.
- Peptidoglycan polymer (n-1 subunits) + Prenol-45n teichoic acid-glucose substituted <=> glycerol teichoic acid (n=45), linked, glucose substituted + Undecaprenyl phosphate in the cytosol. Teichoic acid glucose substituted export, encoded by unknown gene and DDE_RS13245.
- Acetyl-CoA + D-Glucosamine 1-phosphate => N-Acetyl-D-glucosamine 1-phosphate + CoA + H+ in the cytosol. glucosamine-1-phosphate N-acetyltransferase (EC 2.3.1.157), encoded by 207559.7.985_5_4.peg.
- ATP + Ammonium + Undecaprenyl-diphospho-N-acetylmuramoyl-(N-acetylglucosamine)-L-alanyl-D-glutamyl-L-lysyl-D-alanyl-D-alanine => ADP + H+ + phosphate + Undecaprenyl-diphospho-N-acetylmuramoyl-(N-acetylglucosamine)-L-alanyl-D-glutaminyl-L-lysyl-D-alanyl-D-alanine in the cytosol. glutamine synthetase (uaaAgld) (EC 6.3.1.2), encoded by DDE_RS00415.
- Glycerol 3-phosphate + fa6coa,Iso-C16:0 CoA Isohexadecanoyl-CoA <=> 1-hexadecanoyl-sn-glycerol 3-phosphate + CoA in the cytosol. Hexadecanoyl(palmitoyl)-glycerol-3-phosphate O-acyltransferase, encoded by DDE_RS00700 and DDE_RS11185.
- D-Glucosamine 1-phosphate <=> D-Glucosamine 6-phosphate in the cytosol. phosphoglucosamine mutase (EC 5.4.2.10), encoded by 207559.7.1511_3.peg.
- Glycerol 3-phosphate + Stearoyl-CoA (n-C18:0CoA) => 1-octadecanoyl-sn-glycerol 3-phosphate + CoA in the cytosol. Stearoyl-glycerol-3-phosphate O-acyltransferase, encoded by DDE_RS00700 and DDE_RS11185.
- Glycerol 3-phosphate + Tetradecanoyl-CoA (n-C14:0CoA) <=> 1-tetradecanoyl-sn-glycerol 3-phosphate + CoA in the cytosol. Tetradecanoyl-CoA(myristoyl)-glycerol-3-phosphate O-acyltransferase, encoded by DDE_RS11185 and DDE_RS00700.
- dTDP-4-dehydro-6-deoxy-alpha-D-glucose(2-) => dTDP-4-dehydro-6-deoxy-L-mannose(2-) in the cytosol. DTDP-4-Dehydrorhamnose 3, 5-Epimerase (EC 5.1.3.13), encoded by DDE_RS16970 or DDE_RS13385.
- 24 CDPglycerol + Diglucosyl-1,2 dimyristoylglycerol <=> 24 CMP + 24 H+ + Myristoyllipoteichoic acid (n=24), linked, unsubstituted in the cytosol. myristoyl-lipoteichoic acid synthesis (n=24), linked, unsubstituted (EC 2.7.8.12), encoded by DDE_RS01960.
- 24 CDPglycerol + Diglucosyl-1,2 dipalmitoylglycerol <=> 24 CMP + 24 H+ + Palmitoyllipoteichoic acid (n=24), linked, unsubstituted in the cytosol. palmitoyl-lipoteichoic acid synthesis (n=24), linked, unsubstituted (EC 2.7.8.12), encoded by DDE_RS01960.
- 24 CDPglycerol + Diglucosyl-1,2 distearoylglycerol <=> 24 CMP + 24 H+ + Stearoyllipoteichoic acid (n=24), linked, unsubstituted in the cytosol. stearoyl-lipoteichoic acid synthesis (n=24), linked, unsubstituted (EC 2.7.8.12), encoded by DDE_RS01960.
- 24 CDPglycerol + Diglucosyl-1,2 dianteisopentadecanoylglycerol <=> Anteisopentadecanoyllipoteichoic acid (n=24), linked, unsubstituted + 24 CMP + 24 H+ in the cytosol. anteisopentadecanoyl-lipoteichoic acid synthesis (n=24), linked, unsubstituted (EC 2.7.8.12), encoded by DDE_RS01960.
- 24 CDPglycerol + Diglucosyl-1,2 dianteisoheptadecanoylglycerol <=> Anteisoheptadecanoyllipoteichoic acid (n=24), linked, unsubstituted + 24 CMP + 24 H+ in the cytosol. anteisoheptadecanoyl-lipoteichoic acid synthesis (n=24), linked, unsubstituted (EC 2.7.8.12), encoded by DDE_RS01960.
- 24 CDPglycerol + Diglucosyl-1,2 diisotetradecanoylglycerol <=> 24 CMP + 24 H+ + Isotetradecanoyllipoteichoic acid (n=24), linked, unsubstituted in the cytosol. isotetradecanoyl-lipoteichoic acid synthesis (n=24), linked, unsubstituted (EC 2.7.8.12), encoded by DDE_RS01960.
- 24 CDPglycerol + Diglucosyl-1,2 diisopentadecanoylglycerol <=> 24 CMP + 24 H+ + Isopentadecanoyllipoteichoic acid (n=24), linked, unsubstituted in the cytosol. isopentadecanoyl-lipoteichoic acid synthesis (n=24), linked, unsubstituted (EC 2.7.8.12), encoded by DDE_RS01960.
- 24 CDPglycerol + Diglucosyl-1,2 diisohexadecanoylglycerol <=> 24 CMP + 24 H+ + Isohexadecanoyllipoteichoic acid (n=24), linked, unsubstituted in the cytosol. isohexadecanoyl-lipoteichoic acid synthesis (n=24), linked, unsubstituted (EC 2.7.8.12), encoded by DDE_RS01960.
- 24 CDPglycerol + Diglucosyl-1,2 diisoheptadecanoylglycerol <=> 24 CMP + 24 H+ + Isoheptadecanoyllipoteichoic acid (n=24), linked, unsubstituted in the cytosol. isoheptadecanoyl-lipoteichoic acid synthesis (n=24), linked, unsubstituted (EC 2.7.8.12), encoded by DDE_RS01960.
- H+ + NADPH + UDP-N-acetyl-3-O-(1-carboxyvinyl)-D-glucosamine => NADP+ + UDP-N-acetylmuramate in the cytosol. UDP-N-acetylenolpyruvoylglucosamine reductase (EC 1.1.1.158), encoded by DDE_RS04745.
- L-alanine + ATP + UDP-N-acetylmuramate => ADP + H+ + phosphate + UDP-N-acetylmuramoyl-L-alanine in the cytosol. UDP-N-acetylmuramoyl-L-alanine synthetase (EC 6.3.2.8), encoded by DDE_RS04740.
- ATP + D-Glutamate + UDP-N-acetylmuramoyl-L-alanine => ADP + H+ + phosphate + UDP-N-acetylmuramoyl-L-alanyl-D-glutamate in the cytosol. UDP-N-acetylmuramoyl-L-alanyl-D-glutamate synthetase (EC 6.3.2.9), encoded by DDE_RS04725.
- meso-2,6-Diaminoheptanedioate + ATP + UDP-N-acetylmuramoyl-L-alanyl-D-glutamate => ADP + H+ + phosphate + UDP-N-acetylmuramoyl-L-alanyl-D-gamma-glutamyl-meso-2,6-diaminopimelate in the cytosol. UDP-N-acetylmuramoyl-L-alanyl-D-glutamyl-meso-2,6-diaminopimelate synthetase (EC 6.3.2.13), encoded by DDE_RS04710.
- D-Alanyl-D-alanine + ATP + UDP-N-acetylmuramoyl-L-alanyl-D-gamma-glutamyl-meso-2,6-diaminopimelate => ADP + H+ + phosphate + UDP-N-acetylmuramoyl-L-alanyl-D-glutamyl-meso-2,6-diaminopimeloyl-D-alanyl-D-alanine in the cytosol. UDP-N-acetylmuramoyl-L-alanyl-D-glutamyl-meso-2,6-diaminopimeloyl-D-alanyl-D-alanine synthetase (EC 6.3.2.15), no gene assigned.
- Farnesyl diphosphate + 8 Isopentenyl diphosphate => 8 Diphosphate + Undecaprenyl diphosphate in the cytosol. Undecaprenyl diphosphate synthase (EC 2.5.1.31), encoded by DDE_RS05105.
- 2-Octaprenyl-6-methoxy-1,4-benzoquinone + S-Adenosyl-L-methionine => 2-Octaprenyl-3-methyl-6-methoxy-1,4-benzoquinone + S-Adenosyl-L-homocysteine + H+ in the cytosol. URFGTT (EC 2.1.1.-), encoded by 207559.7.3118_13.peg.